# Predicted complex ELP1-IVNS1ABP-LIPE-NMT2 and others
Organism: Homo sapiens
Complex Portal accession: CPX-14220

Components:
1. PRPSAP2 (Phosphoribosyl pyrophosphate synthase-associated protein 2, UniProt O60256)
2. NMT2 (Glycylpeptide N-tetradecanoyltransferase 2, UniProt O60551)
3. ELP1 (Elongator complex protein 1, UniProt O95163)
4. PRPS2 (Ribose-phosphate pyrophosphokinase 2, UniProt P11908)
5. PRPS1L1 (Ribose-phosphate pyrophosphokinase 3, UniProt P21108)
6. PRPS1 (Ribose-phosphate pyrophosphokinase 1, UniProt P60891)
7. LIPE (Hormone-sensitive lipase, UniProt Q05469)
8. PRPSAP1 (Phosphoribosyl pyrophosphate synthase-associated protein 1, UniProt Q14558)
9. TRIM7 (E3 ubiquitin-protein ligase TRIM7, UniProt Q9C029)
10. IVNS1ABP (Influenza virus NS1A-binding protein, UniProt Q9Y6Y0)

hu.MAP: huMAP3_10201.1
Evidence: machine learning method evidence used in automatic assertion (ECO:0008004)